D-alanine biosynthesis in Gottschalkia purinilytica

Class: Amino-acid biosynthesis. Proteins placed by automatic annotation (unreviewed entries).

Sub-pathway: D-alanine from L-alanine
Step 1 of 1: alanine racemase (EC 5.1.1.1). Genes: alr (CLPU_4c02300, A0A0L0WCH7)
  L-alanine = D-alanine [RHEA:20249]
